Organism: Cenchrus purpureus
Source: MapMan bin assignment (PLAZA 5.0)

Alpha-beta-Tubulin heterodimer (22):
GWHGAORA002979, GWHGAORA003059, GWHGAORA006517, GWHGAORA015466, GWHGAORA019080, GWHGAORA019481, GWHGAORA019804, GWHGAORA019855, GWHGAORA026760, GWHGAORA029133, GWHGAORA032977, GWHGAORA037944, GWHGAORA038014, GWHGAORA042022, GWHGAORA049294, GWHGAORA050726, GWHGAORA051114, GWHGAORA051519, GWHGAORA054061, GWHGAORA054111, GWHGAORA055084, GWHGAORA057327

Microtubule Tubulin heterodimer formation (47):
GWHGAORA062228, GWHGAORA065422, GWHGAORA019835, GWHGAORA062672, GWHGAORA046903, GWHGAORA058054, GWHGAORA001159, GWHGAORA012543, GWHGAORA065423, GWHGAORA047801, GWHGAORA047781, GWHGAORA012733, GWHGAORA044820, GWHGAORA008090, GWHGAORA014435, GWHGAORA036108, GWHGAORA064645, GWHGAORA017058, GWHGAORA023313, GWHGAORA023307, GWHGAORA034851, GWHGAORA051127, GWHGAORA023694, GWHGAORA021817, GWHGAORA045600,
GWHGAORA014998, GWHGAORA047668, GWHGAORA001223, GWHGAORA045578, GWHGAORA033278, GWHGAORA036186, GWHGAORA022370, GWHGAORA053312, GWHGAORA020337, GWHGAORA019849, GWHGAORA051156, GWHGAORA007968, GWHGAORA008222, GWHGAORA021818, GWHGAORA030786, GWHGAORA043405, GWHGAORA039260, GWHGAORA019465, GWHGAORA030772, GWHGAORA012564, GWHGAORA050296, GWHGAORA039274

Kinesin microtubule-based motor protein activities (113):
GWHGAORA063266, GWHGAORA064760, GWHGAORA022659, GWHGAORA050908, GWHGAORA043522, GWHGAORA051855, GWHGAORA060706, GWHGAORA054532, GWHGAORA049997, GWHGAORA014621, GWHGAORA013456, GWHGAORA018762, GWHGAORA061189, GWHGAORA050774, GWHGAORA053100, GWHGAORA016799, GWHGAORA012253, GWHGAORA004591, GWHGAORA026356, GWHGAORA065300, GWHGAORA019647, GWHGAORA062477, GWHGAORA050760, GWHGAORA020882, GWHGAORA051871,
GWHGAORA053764, GWHGAORA019788, GWHGAORA049711, GWHGAORA025451, GWHGAORA037853, GWHGAORA025700, GWHGAORA055521, GWHGAORA000074, GWHGAORA034947, GWHGAORA016926, GWHGAORA000013, GWHGAORA041854, GWHGAORA063245, GWHGAORA025264, GWHGAORA025752, GWHGAORA035621, GWHGAORA023575, GWHGAORA008100, GWHGAORA037305, GWHGAORA053190, GWHGAORA053725, GWHGAORA019801, GWHGAORA005814, GWHGAORA021268, GWHGAORA038152,
GWHGAORA026102, GWHGAORA033118, GWHGAORA034641, GWHGAORA008679, GWHGAORA061983, GWHGAORA047655, GWHGAORA034352, GWHGAORA054284, GWHGAORA063528, GWHGAORA043878, GWHGAORA015716, GWHGAORA024652, GWHGAORA044773, GWHGAORA031627, GWHGAORA043262, GWHGAORA014818, GWHGAORA003228, GWHGAORA039571, GWHGAORA032753, GWHGAORA027270, GWHGAORA028713, GWHGAORA037242, GWHGAORA058698, GWHGAORA022026, GWHGAORA065113,
GWHGAORA006164, GWHGAORA060909, GWHGAORA043307, GWHGAORA026269, GWHGAORA039276, GWHGAORA032490, GWHGAORA054132, GWHGAORA052245, GWHGAORA065420, GWHGAORA025947, GWHGAORA021239, GWHGAORA032353, GWHGAORA055544, GWHGAORA017471, GWHGAORA057897, GWHGAORA003841, GWHGAORA012353, GWHGAORA040613, GWHGAORA040572, GWHGAORA035102, GWHGAORA034371, GWHGAORA061702, GWHGAORA001691, GWHGAORA000179, GWHGAORA002879,
GWHGAORA060012, GWHGAORA044003, GWHGAORA040596, GWHGAORA027134, GWHGAORA022047, GWHGAORA015971, GWHGAORA061955, GWHGAORA034370, GWHGAORA038784, GWHGAORA015950, GWHGAORA022949, GWHGAORA025230, GWHGAORA016806

Microtubule dynamics (54):
GWHGAORA001405, GWHGAORA001494, GWHGAORA001552, GWHGAORA003976, GWHGAORA005329, GWHGAORA006421, GWHGAORA006828, GWHGAORA006994, GWHGAORA007552, GWHGAORA009471, GWHGAORA009493, GWHGAORA010948, GWHGAORA010985, GWHGAORA012313, GWHGAORA013708, GWHGAORA013728, GWHGAORA015768, GWHGAORA020052, GWHGAORA021076, GWHGAORA021107, GWHGAORA021744, GWHGAORA021758, GWHGAORA026465, GWHGAORA027921, GWHGAORA028662,
GWHGAORA028663, GWHGAORA029556, GWHGAORA032236, GWHGAORA033062, GWHGAORA033279, GWHGAORA035294, GWHGAORA037188, GWHGAORA038895, GWHGAORA038916, GWHGAORA038923, GWHGAORA040072, GWHGAORA042770, GWHGAORA043457, GWHGAORA045316, GWHGAORA046902, GWHGAORA048252, GWHGAORA048799, GWHGAORA048847, GWHGAORA048978, GWHGAORA049008, GWHGAORA049362, GWHGAORA050544, GWHGAORA052135, GWHGAORA054770, GWHGAORA056350,
GWHGAORA056942, GWHGAORA058758, GWHGAORA062765, GWHGAORA063335

MapMan bin: Cytoskeleton organisation > microtubular network
Identifier: 20.1
Parent bin: Cytoskeleton organisation
Child terms with annotated genes: Cytoskeleton organisation > microtubular network > alpha-beta-Tubulin heterodimer (22); Cytoskeleton organisation > microtubular network > microtubule Tubulin heterodimer formation (47); Cytoskeleton organisation > microtubular network > Kinesin microtubule-based motor protein activities (113); Cytoskeleton organisation > microtubular network > microtubule dynamics (54)
